Pathway: Penicillin and cephalosporin biosynthesis - Hypericibacter adhaerens
KEGG pathway hadh00311
Organism: Hypericibacter adhaerens (Prokaryotes > Bacteria > Alphaproteobacteria > Hypericibacter)
Projected from a reference pathway through KEGG orthologs, so not all of it need apply to this organism.
Class: Metabolism > Biosynthesis of other secondary metabolites

Penicillins (Penams) and cephalosporins (cephems) are beta-lactam antibiotics containing 6-aminopenicillanate (6-APA) and 7-aminocephalosporanate (7-ACA) nuclei, respectively. 6-APA and 7-ACA are key intermediates for a variety of semisynthetic penicillin and cephalosporin derivatives. Penicillins are produced only by fungi, while cephalosporins (including cephamycins) are produced by fungi and bacteria. Both antibiotics are synthesized from L-2-aminoadipate, L-cysteine and L-valine through a common pathway. It starts with the condensation of these three amino acids by the non-ribosomal peptide synthetase to form the tripeptide delta-(L-2-aminoadipyl)-L-cysteinyl-D-valine (ACV). The linear ACV tripeptide is then converted to bicyclic isopenicillin N by isopenicillin N synthase, in which the beta-lactam ring is formed. Isopenicillin N is the branch point of penicillin and cephalosporin pathways.

Reactions:
* Isopenicillin N <=> Penicillin N (R04147, EC 5.1.1.17). Catalysed by isopenicillin-N epimerase: nifS (FRZ61_42820).
* Penicillin => 6-Aminopenicillanate. Penicillin + H2O <=> Carboxylate + 6-Aminopenicillanate (R02170, EC 3.5.1.11). Catalysed by penicillin G amidase: FRZ61_17400, FRZ61_51090.
